Trehalose biosynthesis in Kutzneria buriramensis

Class: Glycan biosynthesis. Proteins placed by automatic annotation (unreviewed entries).

Other members. Genes: BCF44_102375 (A0A3E0I5Y5)
